Folate biosynthesis in Marinitoga piezophila KA3

Genome GCF_000255135.1 (Thermotogota); 2 of 9 orthologous groups present.

- NIF3, GTP cyclohydrolase II (COG0327; EC 3.5.4.16): MARPI_RS04015 (WP_014296312.1, 245 aa)
- FolC, Folylpolyglutamate synthase/Dihydrofolate synthase (COG0285; EC 6.3.2.12;EC 6.3.2.17): MARPI_RS08705 (WP_014297224.1, 438 aa)
Not found in this genome: FolE (COG0302), FolE2 (COG1469), PhoA (COG1785), FolB (COG1539), FolK (COG0801), FolP (COG0294), FolA (COG0262)
